Glycosylphosphatidylinositol (GPI)-anchor biosynthesis - Solanum verrucosum
KEGG pathway sver00563
Organism: Solanum verrucosum (Eukaryotes > Plants > Eudicots > Nightshade family)
Derived from the reference map by orthology, which does not show that the pathway is active here.
Only part of this genome's gene assignments is listed here.
Class: Metabolism > Glycan biosynthesis and metabolism

[GPI-anchor remodeling (module M00983, partly present)]
1. C22970 => C22971. C22970 + H2O <=> C22971 + Hexadecanoic acid (R13398, EC 3.-.-.-). Catalysed by GPI inositol-deacylase: 125810710.
2. C22971 => C22963. C22971 + H2O <=> C22963 + Ethanolamine phosphate (R13399, EC 3.1.-.-). Catalysed by ethanolamine phosphate phosphodiesterase: 125820147.
3. C22963 => C22964. Reaction R13394.
4. C22964 => C22965. Reaction R13396.

[Further reactions]
* 1-Phosphatidyl-D-myo-inositol => (GlcNAc)1 (Ino-P)1. UDP-N-acetyl-D-glucosamine + 1-Phosphatidyl-D-myo-inositol <=> UDP + G00143 (R05916, EC 2.4.1.198). Catalysed by phosphatidylinositol N-acetylglucosaminyltransferase subunit A: 125826851; phosphatidylinositol N-acetylglucosaminyltransferase subunit C: 125822567; phosphatidylinositol N-acetylglucosaminyltransferase subunit Q: 125820976; phosphatidylinositol N-acetylglucosaminyltransferase subunit P: 125819541.
* (GlcN)1 (Ino(acyl)-P)1 => (GlcN)1 (Ino(acyl)-P)1 (Man)1. Dolichyl phosphate D-mannose + G00145 <=> Dolichyl phosphate + G00146 (R05919, EC 2.4.1.-). Catalysed by GPI mannosyltransferase 1 subunit M: 125822800; GPI mannosyltransferase 1 subunit X: 125827196.
* (GlcN)1 (Ino(acyl)-P)1 (Man)1 <=> (GlcN)1 (Ino(acyl)-P)1 (Man)2. G00146 + Dolichyl phosphate D-mannose <=> G13128 + Dolichyl phosphate (R12350, EC 2.4.1.-). Catalysed by GPI mannosyltransferase 2: 125837596.
* (GlcN)1 (Ino(acyl)-P)1 (Man)2 <=> (GlcN)1 (Ino(acyl)-P)1 (Man)2 (EtN)1 (P)1. G13128 + Phosphatidylethanolamine <=> G00148 + 1,2-Diacyl-sn-glycerol (R12351, EC 2.7.-.-). Catalysed by GPI ethanolamine phosphate transferase 1: 125810823.
* (GlcN)1 (Ino(acyl)-P)1 (Man)2 (EtN)1 (P)1 => (GlcN)1 (Ino(acyl)-P)1 (Man)3 (EtN)1 (P)1. Dolichyl phosphate D-mannose + G00148 <=> Dolichyl phosphate + G00149 (R05922, EC 2.4.1.-). Catalysed by GPI mannosyltransferase 3: 125824495.
* (GlcN)1 (Ino(acyl)-P)1 (Man)3 (EtN)2 (P)2 => (GlcN)1 (Ino(acyl)-P)1 (Man)3 (EtN)3 (P)3. Phosphatidylethanolamine + G13044 <=> 1,2-Diacyl-sn-glycerol + G13152 (R12702, EC 2.7.-.-). Catalysed by ethanolamine phosphate transferase 2 subunit G: 125837157.
* (GlcN)1 (Ino(acyl)-P)1 (Man)4 (EtN)2 (P)2 + Phosphatidylethanolamine => (GlcN)1 (Ino(acyl)-P)1 (Man)4 (EtN)3 (P)3. Phosphatidylethanolamine + G00141 <=> 1,2-Diacyl-sn-glycerol + G00151 (R05924, EC 2.7.-.-). Catalysed by ethanolamine phosphate transferase 2 subunit G: 125837157.
* C22972 => Hexadecanoic acid + C22966. C22972 + H2O <=> C22966 + Hexadecanoic acid (R12687, EC 3.-.-.-). Catalysed by GPI inositol-deacylase: 125810710.
* Cerotoyl-CoA + C22967 => C22968. C22967 + Cerotoyl-CoA <=> C22968 + CoA (R13397). Catalysed by membrane-bound O-acyltransferase GUP1_2: 125829475.

[Other genes on the map]
* 125836706: GPI-anchor transamidase subunit GAA1 [K05289]
* 125817448: GPI-anchor transamidase subunit K [K05290]
* 125825426: GPI-anchor transamidase subunit S [K05291]
* 125825425: GPI-anchor transamidase subunit T [K05292]
* 125826569: GPI-anchor transamidase subunit U [K05293]
